# Streptomycin biosynthesis - Candidatus Methylopumilus turicensis
KEGG pathway mbac00521
Organism: Candidatus Methylopumilus turicensis (Prokaryotes > Bacteria > Betaproteobacteria > Methylopumilus)
Genes are placed on KEGG's reference pathway by orthology. The organism may not use every step.
Class: Metabolism > Biosynthesis of other secondary metabolites

Streptomycin is an aminocyclitol-aminoglycoside antibiotic produced by Streptomyces griseus. Streptomycin consists of aminocyclitol (streptidine), 6-deoxyhexose (streptose), and N-methyl-L-glucosamine moieties, which are formed by independent biosynthetic pathways. All of the moieties are derived from D-glucose. The streptidine moiety is synthesized via myo-inositol, which is then oxidized at C-1 and transaminated to give scyllo-inosamine. After phosphorylation, the compound is transamidinated by arginine. The same procedure is repeated at the C-3 position. The streptose moiety is made from D-glucose via a dTDP-glucose pathway. The exact biosynthetic route for the N-methyl-L-glucosamine moiety is unknown, though the biosynthetic gene cluster have been proposed.

dTDP-L-Rha biosynthesis, Glc-1P => dTDP-L-Rha (module M00793, partly present):
1) D-Glucose 1-phosphate => dTDP-glucose. Reaction R02328. No gene is listed for this step.
2) dTDP-glucose => dTDP-4-oxo-6-deoxy-D-glucose. dTDP-glucose <=> dTDP-4-oxo-6-deoxy-D-glucose + H2O (R06513, EC 4.2.1.46). Catalysed by dTDP-glucose 4,6-dehydratase: rmlB (BN1209_0969).
3) dTDP-4-oxo-6-deoxy-D-glucose <=> dTDP-4-dehydro-beta-L-rhamnose (R06514, EC 5.1.3.13). Catalysed by dTDP-4-dehydrorhamnose 3,5-epimerase: rmlC (BN1209_0963).
4) dTDP-4-dehydro-beta-L-rhamnose => dTDP-L-rhamnose. dTDP-L-rhamnose + NADP+ <=> dTDP-4-dehydro-beta-L-rhamnose + NADPH + H+ (R02777, EC 1.1.1.133). Catalysed by dTDP-4-dehydrorhamnose reductase: rmlD (BN1209_0968).

Further reactions:
  D-Glucose 1-phosphate <=> D-Glucose 6-phosphate (R08639, EC 5.4.2.2). Catalysed by phosphoglucomutase: pgm (BN1209_1130); phosphomannomutase / phosphoglucomutase: pgm (BN1209_1132).
  1D-myo-Inositol 3-phosphate => myo-Inositol. 1D-myo-Inositol 3-phosphate + H2O <=> myo-Inositol + Orthophosphate (R01187, EC 3.1.3.25). Catalysed by myo-inositol-1(or 4)-monophosphatase: suhB (BN1209_0525).
